Organism: Capsella rubella
Source: PlantRegMap
Method: promoter scan with the factor's binding motif, no further support

Genes with the motif in their promoter (238):
Carubv10000263m.g Carubv10000264m.g Carubv10000359m.g Carubv10000377m.g Carubv10000395m.g Carubv10000434m.g Carubv10000556m.g Carubv10000725m.g Carubv10000976m.g Carubv10001064m.g Carubv10001557m.g Carubv10001599m.g Carubv10001725m.g Carubv10002668m.g Carubv10002885m.g Carubv10002894m.g Carubv10002900m.g Carubv10002976m.g Carubv10003014m.g Carubv10003079m.g Carubv10003143m.g Carubv10003213m.g Carubv10003228m.g Carubv10003328m.g Carubv10003364m.g
Carubv10003529m.g Carubv10003817m.g Carubv10003876m.g Carubv10004035m.g Carubv10004121m.g Carubv10004186m.g Carubv10004273m.g Carubv10004364m.g Carubv10004566m.g Carubv10004686m.g Carubv10004897m.g Carubv10005016m.g Carubv10005086m.g Carubv10005162m.g Carubv10005680m.g Carubv10006268m.g Carubv10006356m.g Carubv10006398m.g Carubv10006476m.g Carubv10006528m.g Carubv10006626m.g Carubv10006670m.g Carubv10006814m.g Carubv10006824m.g Carubv10006865m.g
Carubv10006910m.g Carubv10007103m.g Carubv10007123m.g Carubv10007265m.g Carubv10007361m.g Carubv10007566m.g Carubv10007714m.g Carubv10007727m.g Carubv10008000m.g Carubv10008162m.g Carubv10008198m.g Carubv10008216m.g Carubv10008306m.g Carubv10008368m.g Carubv10008385m.g Carubv10008428m.g Carubv10008915m.g Carubv10009034m.g Carubv10009046m.g Carubv10009284m.g Carubv10009495m.g Carubv10009556m.g Carubv10009595m.g Carubv10009713m.g Carubv10009851m.g
Carubv10010050m.g Carubv10010083m.g Carubv10010092m.g Carubv10010109m.g Carubv10010195m.g Carubv10010267m.g Carubv10010275m.g Carubv10010352m.g Carubv10010469m.g Carubv10010936m.g Carubv10011045m.g Carubv10011048m.g Carubv10011051m.g Carubv10011128m.g Carubv10011171m.g Carubv10011358m.g Carubv10011370m.g Carubv10011388m.g Carubv10011464m.g Carubv10011579m.g Carubv10011687m.g Carubv10011769m.g Carubv10012220m.g Carubv10012388m.g Carubv10012520m.g
Carubv10012528m.g Carubv10012566m.g Carubv10012601m.g Carubv10012718m.g Carubv10013154m.g Carubv10013238m.g Carubv10013409m.g Carubv10013864m.g Carubv10013927m.g Carubv10014019m.g Carubv10014076m.g Carubv10014326m.g Carubv10014555m.g Carubv10014599m.g Carubv10014617m.g Carubv10014730m.g Carubv10015086m.g Carubv10015148m.g Carubv10015242m.g Carubv10015312m.g Carubv10015320m.g Carubv10015379m.g Carubv10015456m.g Carubv10015482m.g Carubv10015882m.g
Carubv10015893m.g Carubv10016043m.g Carubv10016303m.g Carubv10016330m.g Carubv10016385m.g Carubv10016627m.g Carubv10016767m.g Carubv10016886m.g Carubv10016950m.g Carubv10016998m.g Carubv10017000m.g Carubv10017023m.g Carubv10017064m.g Carubv10017136m.g Carubv10017156m.g Carubv10017176m.g Carubv10017283m.g Carubv10017321m.g Carubv10017327m.g Carubv10017356m.g Carubv10018347m.g Carubv10018409m.g Carubv10018454m.g Carubv10018563m.g Carubv10018599m.g
Carubv10018726m.g Carubv10018909m.g Carubv10018913m.g Carubv10018965m.g Carubv10019002m.g Carubv10019164m.g Carubv10019257m.g Carubv10019264m.g Carubv10019463m.g Carubv10019569m.g Carubv10019730m.g Carubv10019876m.g Carubv10019970m.g Carubv10020144m.g Carubv10020263m.g Carubv10020348m.g Carubv10020351m.g Carubv10020842m.g Carubv10021288m.g Carubv10021500m.g Carubv10021547m.g Carubv10021579m.g Carubv10021667m.g Carubv10021699m.g Carubv10021813m.g
Carubv10021875m.g Carubv10021933m.g Carubv10022033m.g Carubv10022036m.g Carubv10022094m.g Carubv10022192m.g Carubv10022194m.g Carubv10022370m.g Carubv10022437m.g Carubv10022516m.g Carubv10022769m.g Carubv10022872m.g Carubv10022885m.g Carubv10023013m.g Carubv10023029m.g Carubv10023137m.g Carubv10023227m.g Carubv10023386m.g Carubv10023473m.g Carubv10023531m.g Carubv10023574m.g Carubv10023696m.g Carubv10023776m.g Carubv10023810m.g Carubv10024131m.g
Carubv10024419m.g Carubv10024450m.g Carubv10024454m.g Carubv10024987m.g Carubv10025037m.g Carubv10025058m.g Carubv10025064m.g Carubv10025270m.g Carubv10025389m.g Carubv10025416m.g Carubv10025456m.g Carubv10025490m.g Carubv10025661m.g Carubv10025666m.g Carubv10025870m.g Carubv10025923m.g Carubv10026008m.g Carubv10026124m.g Carubv10026413m.g Carubv10026441m.g Carubv10026454m.g Carubv10026461m.g Carubv10026803m.g Carubv10026817m.g Carubv10026828m.g
Carubv10026976m.g Carubv10027198m.g Carubv10027260m.g Carubv10027321m.g Carubv10027363m.g Carubv10027434m.g Carubv10027560m.g Carubv10027812m.g Carubv10028130m.g Carubv10028182m.g Carubv10028218m.g Carubv10028471m.g Carubv10028621m.g

Regulon: Carubv10014211m.g targets
